Organism: Durio zibethinus
Source: MapMan bin assignment (PLAZA 5.0)

Cation antiporter (10):
Duzib168G1295, Duzib150G1221, Duzib133G1253, Duzib213G0848, Duzib268G0588, Duzib128G0988, Duzib268G0721, Duzib093G0328, Duzib106G0778, Duzib170G0840

Cation:calcium cation exchanger (6):
Duzib177G0134, Duzib177G0123, Duzib160G0542, Duzib128G0202, Duzib177G0672, Duzib235G0773

Magnesium cation:proton antiporter (1):
Duzib138G1616

Cation exchanger (5):
Duzib268G1342, Duzib264G0320, Duzib235G0908, Duzib213G0448, Duzib268G0640

MapMan bin: Solute transport > carrier-mediated transport > CDF superfamily > CaCA family
Identifier: 24.2.9.1
Parent bin: Solute transport > carrier-mediated transport > CDF superfamily
Child terms with annotated genes: Solute transport > carrier-mediated transport > CDF superfamily > CaCA family > cation antiporter (CAX) (10); Solute transport > carrier-mediated transport > CDF superfamily > CaCA family > cation:calcium cation exchanger (CCX) (6); Solute transport > carrier-mediated transport > CDF superfamily > CaCA family > magnesium cation:proton antiporter (MHX) (1); Solute transport > carrier-mediated transport > CDF superfamily > CaCA family > cation exchanger (NCL/EF-CAX) (5)
